alpha-Linolenic acid metabolism - Pseudomonas citronellolis
KEGG pathway pcq00592
Organism: Pseudomonas citronellolis (Prokaryotes > Bacteria > other Gammaproteobacteria > Pseudomonas)
Projected from a reference pathway through KEGG orthologs, so not all of it need apply to this organism.
Class: Metabolism > Lipid metabolism

Reactions
- 3-Oxo-OPC8-CoA => OPC6-CoA. OPC6-CoA + Acetyl-CoA <=> CoA + 3-Oxo-OPC8-CoA (R07891, EC 2.3.1.16). Catalysed by acetyl-CoA acyltransferase: fadA_1 (PcP3B5_19140), fadA_3 (PcP3B5_38640), fadA_4 (PcP3B5_42290).
- 3-Oxo-OPC6-CoA => OPC4-CoA. OPC4-CoA + Acetyl-CoA <=> CoA + 3-Oxo-OPC6-CoA (R07895, EC 2.3.1.16). Catalysed by acetyl-CoA acyltransferase: fadA_1, fadA_3, fadA_4.
- 3-Oxo-OPC4-CoA => (+)-7-Isojasmonic acid CoA. (+)-7-Isojasmonic acid CoA + Acetyl-CoA <=> CoA + 3-Oxo-OPC4-CoA (R07899, EC 2.3.1.16). Catalysed by acetyl-CoA acyltransferase: fadA_1, fadA_3, fadA_4.
